MapMan bin: Carbohydrate metabolism > nucleotide sugar biosynthesis > UDP-N-acetylglucosamine biosynthesis > de novo biosynthesis
Species: Micromonas commoda
Database: MapMan bin assignment (PLAZA 5.0)
Identifier: 3.13.9.1
Parent bin: Carbohydrate metabolism > nucleotide sugar biosynthesis > UDP-N-acetylglucosamine biosynthesis
Child terms with annotated genes: Carbohydrate metabolism > nucleotide sugar biosynthesis > UDP-N-acetylglucosamine biosynthesis > de novo biosynthesis > glutamine:fructose-6-phosphate amidotransferase (1); Carbohydrate metabolism > nucleotide sugar biosynthesis > UDP-N-acetylglucosamine biosynthesis > de novo biosynthesis > glucosamine 6-phosphate N-acetyltransferase (1); Carbohydrate metabolism > nucleotide sugar biosynthesis > UDP-N-acetylglucosamine biosynthesis > de novo biosynthesis > N-acetylglucosamine-phosphate mutase (1); Carbohydrate metabolism > nucleotide sugar biosynthesis > UDP-N-acetylglucosamine biosynthesis > de novo biosynthesis > UDP-N-acetylglucosamine pyrophosphorylase (1)

Carbohydrate metabolism > nucleotide sugar biosynthesis > UDP-N-acetylglucosamine biosynthesis > de novo biosynthesis > glutamine:fructose-6-phosphate amidotransferase (1):
- MCO09G229

Carbohydrate metabolism > nucleotide sugar biosynthesis > UDP-N-acetylglucosamine biosynthesis > de novo biosynthesis > glucosamine 6-phosphate N-acetyltransferase (1):
MCO13G065

Carbohydrate metabolism > nucleotide sugar biosynthesis > UDP-N-acetylglucosamine biosynthesis > de novo biosynthesis > N-acetylglucosamine-phosphate mutase (1):
MCO08G085

Carbohydrate metabolism > nucleotide sugar biosynthesis > UDP-N-acetylglucosamine biosynthesis > de novo biosynthesis > UDP-N-acetylglucosamine pyrophosphorylase (1):
- MCO02G083
